Corynebacterium-Pseudopelargi (paromita98/RECONSTRUCTION-OF-GENOME-SCALE-METABOLIC-MODEL): genome-scale metabolic model of Corynebacterium pseudopelargi
File Corynebacterium-Pseudopelargi-draft.xml in the GitHub repository paromita98/RECONSTRUCTION-OF-GENOME-SCALE-METABOLIC-MODEL.
gapseq version: 1.4.0 27684cdd; Sequence DB md5sum: 954ab58 (2024-11-06, Bacteria)

The model has 1898 reactions, 1664 metabolites and 476 genes. Metabolites by compartment: cytosol 1483, extracellular space 162, periplasm 19.

Subsystems (reactions, genes):
- Reactions with no subsystem: 219, 91
- Exchange and demand reactions: 163, 0
- phytol degradation: 80, 11
- palmitate biosynthesis II (type II fatty acid synthase): 65, 3
- stearate biosynthesis II (bacteria and plants): 65, 3
- sphingosine and sphingosine-1-phosphate metabolism: 63, 12
- type I lipoteichoic acid biosynthesis (S. aureus): 63, 2
- oleate beta-oxidation: 62, 1
- PWY-8279: 61, 3
- serotonin degradation: 58, 11
- noradrenaline and adrenaline degradation: 58, 11
- stearate biosynthesis IV: 58, 3
- octane oxidation: 56, 9
- fatty acid alpha-oxidation II: 56, 9
- ceramide degradation by alpha-oxidation: 56, 9
- ceramide and sphingolipid recycling and degradation (yeast): 56, 9
- fatty acid salvage: 53, 1
- heterolactic fermentation: 51, 12
- pyrimidine deoxyribonucleotides de novo biosynthesis I: 50, 8
- pyrimidine deoxyribonucleotides de novo biosynthesis III: 49, 8
- suberin monomers biosynthesis: 48, 1
- cutin biosynthesis: 47, 1
- stearate biosynthesis I (animals and fungi): 47, 1
- sporopollenin precursors biosynthesis: 47, 1
- L-tryptophan degradation V (side chain pathway): 46, 10
- anteiso-branched-chain fatty acid biosynthesis: 44, 4
- odd iso-branched-chain fatty acid biosynthesis: 44, 4
- even iso-branched-chain fatty acid biosynthesis: 44, 4
- glycolysis I (from glucose 6-phosphate): 43, 10
- ethanol degradation II: 43, 10
- glycolysis III (from glucose): 42, 9
- aromatic biogenic amine degradation (bacteria): 42, 11
- stearate biosynthesis III (fungi): 42, 1
- putrescine degradation III: 41, 9
- L-tryptophan degradation X (mammalian, via tryptamine): 41, 9
- dopamine degradation: 41, 9
- palmitate biosynthesis I (type I fatty acid synthase): 40, 2
- glycolysis II (from fructose 6-phosphate): 39, 9
- oleate biosynthesis I (plants): 39, 2
- 6-gingerol analog biosynthesis (engineered): 39, 1
- BIFIDOSHUNT2: 38, 12
- Bifidobacterium shunt: 37, 12
- pyruvate fermentation to isobutanol (engineered): 36, 5
- pyrimidine deoxyribonucleotides de novo biosynthesis IV: 36, 9
- glycolysis IV (plant cytosol): 36, 8
- mycolate biosynthesis: 36, 5
- pyrimidine deoxyribonucleotides biosynthesis from CTP: 35, 8
- fatty acid biosynthesis initiation (type I): 35, 6
- phenylethanol biosynthesis: 35, 3
- salidroside biosynthesis: 35, 3
- long chain fatty acid ester synthesis (engineered): 34, 2
- 3-hydroxypropanoate/4-hydroxybutanate cycle: 34, 9
- formaldehyde assimilation II (assimilatory RuMP Cycle): 34, 4
- mitochondrial NADPH production (yeast): 33, 12
- L-glutamate degradation V (via hydroxyglutarate): 33, 2
- long-chain fatty acid activation: 33, 1
- capsaicin biosynthesis: 33, 1
- wax esters biosynthesis II: 33, 1
- gamma-linolenate biosynthesis II (animals): 33, 1
- linoleate biosynthesis II (animals): 33, 1
- phosphatidylcholine acyl editing: 33, 1
- alkane biosynthesis II: 33, 1
- icosapentaenoate biosynthesis II (6-desaturase, mammals): 33, 1
- icosapentaenoate biosynthesis III (8-desaturase, mammals): 33, 1
- cardiolipin biosynthesis III: 33, 0
- cardiolipin biosynthesis II: 33, 0
- cardiolipin biosynthesis I: 33, 0
- cis-vaccenate biosynthesis: 32, 2
- palmitoleate biosynthesis I (from (5Z)-dodec-5-enoate): 32, 2
- pyrimidine deoxyribonucleotides de novo biosynthesis II: 31, 2
- dZTP biosynthesis: 31, 2
- CARBOX-HYDROX-BUT-CYC: 31, 3
- (5Z)-dodecenoate biosynthesis II: 31, 1
- ethanol degradation IV: 30, 9
- tunicamycin biosynthesis: 30, 1
- (R)- and (S)-3-hydroxybutanoate biosynthesis (engineered): 30, 1
- methylaspartate cycle: 30, 13
- UTP and CTP dephosphorylation I: 29, 5
- adenosine nucleotides degradation I: 29, 5
- TCA cycle I (prokaryotic): 29, 7
- L-phenylalanine degradation IV (mammalian, via side chain): 29, 6
- fatty acid elongation -- saturated: 29, 1
- inosine 5'-phosphate degradation: 28, 2
- adenosine nucleotides degradation II: 28, 2
- TCA cycle VII (acetate-producers): 28, 7
- 1,3-propanediol biosynthesis (engineered): 28, 3
- tetradecanoate biosynthesis (mitochondria): 28, 2
- butanol and isobutanol biosynthesis (engineered): 27, 5
- guanosine nucleotides degradation II: 27, 4
- guanosine nucleotides degradation I: 27, 4
- TCA cycle IV (2-oxoglutarate decarboxylase): 27, 12
- TCA cycle VI (Helicobacter): 27, 6
- formaldehyde assimilation III (dihydroxyacetone cycle): 27, 9
- 8-amino-7-oxononanoate biosynthesis I: 27, 1
- streptorubin B biosynthesis: 27, 1
- guanosine nucleotides degradation III: 26, 1
- ethanol degradation III: 26, 8
- reductive TCA cycle I: 26, 7
- partial TCA cycle (obligate autotrophs): 26, 6
- TCA cycle V (2-oxoglutarate synthase): 26, 6
- methylglyoxal degradation III: 26, 2
- L-arabinose degradation II: 26, 2
- D-galactose degradation IV: 26, 2
- detoxification of reactive carbonyls in chloroplasts: 26, 2
- D-arabinose degradation V: 26, 2
- valproate beta-oxidation: 26, 1
- fatty acid beta-oxidation II (peroxisome): 26, 0
- fatty acid beta-oxidation VI (peroxisome): 26, 0
- (5Z)-dodecenoate biosynthesis I: 26, 1
- gondoate biosynthesis (anaerobic): 26, 1
- oleate biosynthesis IV (anaerobic): 26, 1
- pyridine nucleotide cycling (plants): 25, 4
- Rubisco shunt: 25, 6
- glutaryl-CoA degradation: 25, 0
- pyruvate fermentation to butanol I: 25, 1
- gluconeogenesis III: 25, 11
- 3-methylbutanol biosynthesis (engineered): 25, 6
- methyl ketone biosynthesis (engineered): 25, 0
- glycogen degradation I: 24, 5
- pyruvate fermentation to butanoate: 24, 0
- pyruvate fermentation to hexanol (engineered): 24, 0
- pyruvate fermentation to butanol II (engineered): 24, 0
- histamine degradation: 24, 9
- hypotaurine degradation: 24, 8
- L-phenylalanine degradation III: 24, 2
- Calvin-Benson-Bassham cycle: 24, 7
- L-isoleucine biosynthesis I (from threonine): 23, 5
- PWY-8404: 23, 8
- fatty acid alpha-oxidation I (plants): 23, 8
- alkane oxidation: 23, 8
- limonene degradation IV (anaerobic): 23, 8
- sucrose biosynthesis II: 23, 4
- platensimycin biosynthesis: 23, 2
- 2-methyl-branched fatty acid beta-oxidation: 23, 1
- adipate biosynthesis: 22, 0
- adipate degradation: 22, 0
- L-tyrosine degradation III: 22, 2
- octanoyl-[acyl-carrier protein] biosynthesis (mitochondria, yeast): 22, 1
- L-isoleucine biosynthesis III: 21, 4
- L-valine biosynthesis: 21, 4
- glycolysis V (Pyrococcus): 21, 5
- 2-methylpropene degradation: 21, 0
- methyl tert-butyl ether degradation: 21, 0
- glycogen degradation II: 21, 3
- FOLATE-SYN-GS1: 21, 3
- L-valine degradation II: 21, 3
- L-leucine degradation III: 21, 3
- L-isoleucine degradation II: 21, 3
- fatty acid beta-oxidation I: 21, 0
- 4-hydroxybenzoate biosynthesis III (plants): 21, 0
- benzoyl-CoA biosynthesis: 21, 0
- L-methionine degradation III: 20, 3
- adenine and adenosine salvage III: 20, 2
- gluconeogenesis I: 20, 11
- anaerobic energy metabolism (invertebrates, cytosol): 20, 6
- TCA cycle II (plants and fungi): 20, 5
- TCA cycle III (animals): 20, 5
- L-methionine biosynthesis I: 20, 4
- homocysteine and cysteine interconversion: 20, 2
- androstenedione degradation: 20, 0
- cholesterol degradation to androstenedione I (cholesterol oxidase): 20, 0
- cholesterol degradation to androstenedione II (cholesterol dehydrogenase): 20, 0
- androstenedione degradation II (anaerobic): 20, 0
- bacterial bioluminescence: 20, 1
- phenylacetate degradation I (aerobic): 20, 0
- benzoyl-CoA degradation I (aerobic): 20, 0
- 8-amino-7-oxononanoate biosynthesis IV: 20, 1
- petroselinate biosynthesis: 20, 2
- tRNA charging: 20, 21
- NAD/NADP-NADH/NADPH cytosolic interconversion (yeast): 19, 9
- guanosine ribonucleotides de novo biosynthesis: 19, 4
- guanine and guanosine salvage II: 19, 4
- acetylene degradation: 19, 4
- ethanolamine utilization: 19, 4
- reductive TCA cycle II: 19, 8
- (S)-propane-1,2-diol degradation: 19, 4
- pentose phosphate pathway (non-oxidative branch) II: 19, 3
- L-methionine biosynthesis II (plants): 19, 4
- L-valine degradation I: 19, 7
- 2,5-xylenol and 3,5-xylenol degradation: 19, 2
- phenylethylamine degradation I: 19, 6
- L-tryptophan degradation VI (via tryptamine): 19, 1
- TYR-DEG-4HPAC: 19, 6
- cob(II)yrinate a,c-diamide biosynthesis II (late cobalt incorporation): 19, 3
- L-isoleucine biosynthesis IV: 18, 4
- pyruvate fermentation to ethanol II: 18, 3
- guanine and guanosine salvage: 18, 1
- L-glutamine biosynthesis III: 18, 3
- m-cresol degradation: 18, 2
- melatonin degradation II: 18, 1
- NAD salvage pathway III (to nicotinamide riboside): 17, 1
- adenosine deoxyribonucleotides de novo biosynthesis II: 17, 3
- guanosine deoxyribonucleotides de novo biosynthesis II: 17, 3
- guanosine deoxyribonucleotides de novo biosynthesis I: 17, 3
- adenosine deoxyribonucleotides de novo biosynthesis: 17, 3
- TCA cycle VIII (Chlamydia): 17, 5
- ethanol degradation I: 17, 2
- pyruvate fermentation to ethanol I: 17, 2
- acetaldehyde biosynthesis I: 17, 2
- pyruvate fermentation to ethanol III: 17, 2
- CDP-diacylglycerol biosynthesis II: 17, 2
- CDP-diacylglycerol biosynthesis I: 17, 2
- CDP-diacylglycerol biosynthesis III: 17, 2
- phosphatidate metabolism, as a signaling molecule: 17, 2
- L-isoleucine biosynthesis II: 16, 5
- ppGpp biosynthesis: 16, 3
- folate transformations II: 16, 6
- glycogen biosynthesis III (from alpha-maltose 1-phosphate): 16, 2
- purine ribonucleosides degradation: 16, 2
- pyrimidine deoxyribonucleotides dephosphorylation: 15, 0
- UTP and CTP de novo biosynthesis: 15, 3
- pyrimidine deoxyribonucleotide phosphorylation: 15, 2
- purine deoxyribonucleosides salvage: 15, 3
- adenine and adenosine salvage I: 15, 1
- (S)-lactate fermentation to propanoate, acetate and hydrogen: 15, 10
- ethylmalonyl-CoA pathway: 15, 1
- seleno-amino acid biosynthesis (plants): 15, 4
- propanoyl-CoA degradation II: 15, 2
- N10-formyl-tetrahydrofolate biosynthesis: 15, 5
- oleate biosynthesis II (animals and fungi): 15, 1
- aerobic respiration I (cytochrome c): 14, 8
- CMP phosphorylation: 14, 3
- PWY-8425: 14, 1
- PEPTIDOGLYCANSYN-PWY2: 14, 9
- D-galactose degradation I (Leloir pathway): 14, 2
- 4-hydroxybenzoate biosynthesis I (eukaryotes): 14, 2
- beta-alanine biosynthesis II: 14, 2
- pentose phosphate pathway (non-oxidative branch): 14, 3
- 1,3-dimethylbenzene degradation to 3-methylbenzoate: 14, 6
- 1,4-dimethylbenzene degradation to 4-methylbenzoate: 14, 6
- 3-chlorotoluene degradation II: 14, 6
- salicin biosynthesis: 14, 6
- toluene degradation to benzoate: 14, 6
- 2-oxoglutarate decarboxylation to succinyl-CoA: 13, 6
- sucrose degradation II (sucrose synthase): 13, 2
- UDP-N-acetyl-D-galactosamine biosynthesis II: 13, 4
- L-phenylalanine degradation VI (Stickland reaction): 13, 0
- starch biosynthesis: 13, 5
- methylerythritol phosphate pathway I: 13, 5
- methylerythritol phosphate pathway II: 13, 6
- (8E,10E)-dodeca-8,10-dienol biosynthesis: 13, 0
- xanthine and xanthosine salvage: 13, 1
- adenine and adenosine salvage V: 13, 1
- purine deoxyribonucleosides degradation II: 13, 1
- purine deoxyribonucleosides degradation I: 13, 1
- glycerol-3-phosphate to fumarate electron transfer: 13, 1
- aerobic respiration II (cytochrome c) (yeast): 12, 7
- Entner-Doudoroff pathway III (semi-phosphorylative): 12, 5
- sucrose degradation III (sucrose invertase): 12, 3
- UDP-N-acetyl-D-glucosamine biosynthesis II: 12, 3
- pyruvate fermentation to propanoate I: 12, 9
- incomplete reductive TCA cycle: 12, 5
- L-tyrosine degradation V (Stickland reaction): 12, 0
- PWY-8017-2: 12, 0
- sucrose degradation IV (sucrose phosphorylase): 12, 2
- starch degradation V: 12, 3
- salinosporamide A biosynthesis: 12, 1
- fluoroacetate and fluorothreonine biosynthesis: 12, 3
- PWY-8427: 12, 1
- pyruvate decarboxylation to acetyl CoA: 11, 7
- flavin biosynthesis III (fungi): 11, 2
- NAD phosphorylation and dephosphorylation: 11, 2
- polyhydroxybutanoate biosynthesis: 11, 1
- L-citrulline biosynthesis: 11, 8
- L-arginine biosynthesis III (via N-acetyl-L-citrulline): 11, 8
- PWY-8086-GS: 11, 7
- UMP biosynthesis I: 11, 6
- tropane alkaloids biosynthesis: 11, 0
- sucrose degradation V (sucrose alpha-glucosidase): 11, 4
- catechol degradation to 2-hydroxypentadienoate II: 11, 3
- pentose phosphate pathway (partial): 11, 1
- L-histidine biosynthesis: 11, 8
- L-leucine degradation I: 11, 5
- 4-oxopentanoate degradation: 11, 2
- mandelate degradation I: 11, 6
- arsenic detoxification (mammals): 11, 0
- nucleoside and nucleotide degradation (archaea): 11, 0
- PWY-8440: 11, 0
- Spodoptera littoralis pheromone biosynthesis: 11, 0
- fatty acid biosynthesis initiation I: 11, 3
- nitrate reduction X (dissimilatory, periplasmic): 11, 2
- flavin biosynthesis I (bacteria and plants): 10, 2
- NAD(P)/NADPH interconversion: 10, 3
- Entner-Doudoroff pathway II (non-phosphorylative): 10, 2
- glycine biosynthesis II: 10, 6
- glycine cleavage: 10, 6
- C4 photosynthetic carbon assimilation cycle, NAD-ME type: 10, 5
- gallate degradation III (anaerobic): 10, 2
- L-arginine biosynthesis II (acetyl cycle): 10, 9
- UDP-N-acetylmuramoyl-pentapeptide biosynthesis II (lysine-containing): 10, 6
- UDP-N-acetylmuramoyl-pentapeptide biosynthesis I (meso-diaminopimelate containing): 10, 7
- L-lysine biosynthesis I: 10, 9
- acrylate degradation: 10, 2
- 3-hydroxypropanoate cycle: 10, 9
- glucosylglycerol biosynthesis: 10, 4
- tetrahydrofolate biosynthesis: 10, 1
- dTMP de novo biosynthesis (mitochondrial): 10, 3
- dTDP-L-rhamnose biosynthesis: 10, 3
- L-leucine biosynthesis: 10, 5
- L-isoleucine degradation I: 10, 2
- myo-inositol biosynthesis: 10, 1
- vitamin K-epoxide cycle: 10, 1
- MQL6-NADH-OXIDO: 10, 1
- pyruvate fermentation to (R)-acetoin II: 9, 1
- starch degradation I: 9, 2
- flavin biosynthesis II (archaea): 9, 2
- EXC-STARCH-N27: 9, 5
- adenine salvage: 9, 1
- C4 photosynthetic carbon assimilation cycle, PEPCK type: 9, 4
- purine nucleobases degradation II (anaerobic): 9, 4
- L-proline biosynthesis I: 9, 3
- L-glutamate degradation XI (reductive Stickland reaction): 9, 2
- stachyose degradation: 9, 2
- glyoxylate cycle: 9, 2
- thiazole component of thiamine diphosphate biosynthesis II: 9, 4
- peptidoglycan recycling I: 9, 5
- UDP-N-acetyl-D-glucosamine biosynthesis I: 9, 4
- PWY-8187: 9, 1
- L-tryptophan degradation IV (via indole-3-lactate): 9, 0
- trehalose biosynthesis I: 9, 1
- inosine-5'-phosphate biosynthesis I: 9, 2
- phytate degradation I: 9, 2
- di-trans,poly-cis-undecaprenyl phosphate biosynthesis: 9, 1
- PWY66-429: 9, 1
- aerobic respiration III (alternative oxidase pathway): 9, 2
- pyruvate fermentation to (R)-acetoin I: 8, 1
- pyruvate fermentation to (S)-acetoin: 8, 1
- Fe(II) oxidation: 8, 7
- NAD salvage pathway I (PNC VI cycle): 8, 2
- L-Ndelta-acetylornithine biosynthesis: 8, 6
- L-arginine degradation I (arginase pathway): 8, 3
- L-proline degradation I: 8, 4
- glucose and glucose-1-phosphate degradation: 8, 1
- trehalose degradation V: 8, 1
- GDP-glucose biosynthesis: 8, 1
- L-aspartate degradation II: 8, 2
- L-glutamate degradation II: 8, 3
- 6-hydroxymethyl-dihydropterin diphosphate biosynthesis I: 8, 1
- L-lysine biosynthesis VI: 8, 6
- glutathione-mediated detoxification I: 8, 1
- glutathione-mediated detoxification II: 8, 1
- felinine and 3-methyl-3-sulfanylbutan-1-ol biosynthesis: 8, 1
- SO4ASSIM-PWY2: 8, 2
- UMP biosynthesis II: 8, 6
- UDP-N-acetylmuramoyl-pentapeptide biosynthesis III (meso-diaminopimelate containing): 8, 5
- L-arginine degradation VI (arginase 2 pathway): 8, 1
- L-proline biosynthesis III: 8, 1
- TRPSYN-PWY2: 8, 7
- GDP-mannose biosynthesis: 8, 4
- formaldehyde oxidation I: 8, 2
- glycerol-3-phosphate shuttle: 8, 1
- glycerol degradation I: 8, 1
- folate transformations I: 8, 4
- glycogen biosynthesis I (from ADP-D-Glucose): 8, 3
- starch degradation III: 8, 2
- inosine-5'-phosphate biosynthesis III: 8, 2
- PWY-8448: 8, 0
- 2-carboxy-1,4-naphthoquinol biosynthesis: 8, 3
- salicortin biosynthesis: 8, 0
- adenosylcobinamide-GDP biosynthesis from cobyrinate a,c-diamide: 8, 3
- nitrate reduction IX (dissimilatory): 8, 2
- succinate to chytochrome c oxidase via cytochrome c6: 7, 5
- succinate to cytochrome c oxidase via plastocyanin: 7, 5
- 2-oxoisovalerate decarboxylation to isobutanoyl-CoA: 7, 6
- reductive glycine pathway of autotrophic CO2 fixation: 7, 3
- 4-aminobutanoate degradation V: 7, 2
- ethylene biosynthesis II (microbes): 7, 3
- D-galactose detoxification: 7, 2
- formaldehyde assimilation I (serine pathway): 7, 4
- L-aspartate degradation I: 7, 1
- L-aspartate biosynthesis: 7, 1
- sulfolactate degradation III: 7, 1
- (R)-cysteate degradation: 7, 1
- coenzyme M biosynthesis II: 7, 1
- 6-hydroxymethyl-dihydropterin diphosphate biosynthesis IV (Plasmodium): 7, 1
- L-lysine biosynthesis II: 7, 6
- THRBIOSYN-GS: 7, 4
- PWY1ZNC-1: 7, 3
- UMP biosynthesis III: 7, 5
- L-tryptophan biosynthesis: 7, 7
- rosmarinic acid biosynthesis I: 7, 0
- sucrose biosynthesis III: 7, 1
- 1,5-anhydrofructose degradation: 7, 2
- glucosinolate biosynthesis from homomethionine: 7, 1
- glucosinolate biosynthesis from phenylalanine: 7, 1
- glucosinolate biosynthesis from tryptophan: 7, 1
- glucosinolate biosynthesis from tyrosine: 7, 1
- S-(6-hydroxy-4-methylhexan-4-yl)-L-cysteinylglycine degradation: 7, 1
- glucosinolate biosynthesis from dihomomethionine: 7, 1
- glucosinolate biosynthesis from trihomomethionine: 7, 1
- glucosinolate biosynthesis from tetrahomomethionine: 7, 1
- glucosinolate biosynthesis from pentahomomethionine: 7, 1
- glucosinolate biosynthesis from hexahomomethionine: 7, 1
- crotonyl-CoA/ethylmalonyl-CoA/hydroxybutyryl-CoA cycle (engineered): 7, 2
- L-lysine degradation I: 7, 9
- L-lysine degradation X: 7, 9
- folate polyglutamylation: 7, 2
- jasmonic acid biosynthesis: 7, 0
- docosahexaenoate biosynthesis III (6-desaturase, mammals): 7, 0
- (4Z,7Z,10Z,13Z,16Z)-docosapentaenoate biosynthesis (6-desaturase): 7, 0
- D-myo-inositol (1,4,5)-trisphosphate degradation: 7, 1
- methylsalicylate degradation: 7, 0
- methyl indole-3-acetate interconversion: 7, 0
- retinol biosynthesis: 7, 0
- adenosylcobinamideGDP salvage from cobinamide II: 7, 2
- LNT-DEGRADATION: 7, 2
- glycerol-3-phosphate to cytochrome bo oxidase electron transfer: 7, 0
- glycerol-3-phosphate to hydrogen peroxide electron transport: 7, 0
- glycerophosphodiester degradation: 7, 0
- (aminomethyl)phosphonate degradation: 6, 2
- glyphosate degradation III: 6, 2
- trehalose degradation II (cytosolic): 6, 1
- tetrapyrrole biosynthesis I (from glutamate): 6, 5
- NAD phosphorylation and transhydrogenation: 6, 1
- PWY-8148: 6, 1
- nitric oxide biosynthesis II (mammals): 6, 2
- NAD salvage pathway V (PNC V cycle): 6, 2
- adenine and adenosine salvage II: 6, 4
- methylglyoxal degradation V: 6, 6
- L-isoleucine biosynthesis V: 6, 1
- L-ornithine biosynthesis I: 6, 4
- UDP-alpha-D-glucose biosynthesis I: 6, 1
- L-lysine biosynthesis III: 6, 5
- L-cysteine biosynthesis I: 6, 2
- L-phenylalanine degradation II (anaerobic): 6, 5
- L-phenylalanine biosynthesis I: 6, 2
- L-tryptophan degradation VIII (to tryptophol): 6, 0
- L-phenylalanine biosynthesis III (cytosolic, plants): 6, 1
- glyoxylate assimilation: 6, 3
- UDP-N-acetyl-D-galactosamine biosynthesis III: 6, 2
- L-cysteine biosynthesis III (from L-homocysteine): 6, 1
- catechol degradation to 2-hydroxypentadienoate I: 6, 0
- 2-nitrotoluene degradation: 6, 0
- toluene degradation to 2-hydroxypentadienoate I (via o-cresol): 6, 0
- toluene degradation II (aerobic) (via 4-methylcatechol): 6, 0
- toluene degradation to 2-hydroxypentadienoate (via toluene-cis-diol): 6, 0
- pentose phosphate pathway (oxidative branch) I: 6, 2
- biotin-carboxyl carrier protein assembly: 6, 3
- IMPSYN-HIGH-HCO3: 6, 2
- fatty acid beta-oxidation (peroxisome, yeast): 6, 0
- 10-cis-heptadecenoyl-CoA degradation (yeast): 6, 0
- 10-trans-heptadecenoyl-CoA degradation (reductase-dependent, yeast): 6, 0
- 9-cis, 11-trans-octadecadienoyl-CoA degradation (isomerase-dependent, yeast): 6, 0
- succinate fermentation to butanoate: 6, 1
- N-acetylneuraminate and N-acetylmannosamine degradation II: 6, 0
- phosphopantothenate biosynthesis I: 6, 3
- benzoate biosynthesis II (CoA-independent, non-beta-oxidative): 6, 6
- D-phenylglycine degradation: 6, 6
- chorismate biosynthesis from 3-dehydroquinate: 6, 2
- 4-chloronitrobenzene degradation: 6, 5
- trehalose biosynthesis II: 6, 0
- trehalose biosynthesis III: 6, 0
- adenosylcobalamin biosynthesis from adenosylcobinamide-GDP I: 6, 3
- adeninyl adenosylcobamide biosynthesis from adenosylcobinamide-GDP: 6, 3
- 2-methyladeninyl adenosylcobamide biosynthesis from adenosylcobinamide-GDP: 6, 3
- 5-methoxy-6-methylbenzimidazolyl adenosylcobamide biosynthesis from adenosylcobinamide-GDP: 6, 3
- 5-methoxybenzimidazolyl adenosylcobamide biosynthesis from adenosylcobinamide-GDP: 6, 3
- 5-methylbenzimidazolyl adenosylcobamide biosynthesis from adenosylcobinamide-GDP: 6, 3
- 5-hydroxybenzimidazolyl adenosylcobamide biosynthesis from adenosylcobinamide-GDP: 6, 3
- benzimidazolyl adenosylcobamide biosynthesis from adenosylcobinamide-GDP: 6, 3
- coenzyme B/coenzyme M regeneration I (methanophenazine-dependent): 6, 3
- acyl-[acyl-carrier protein] thioesterase pathway: 6, 1
- palmitoleate biosynthesis II (plants and bacteria): 6, 1
- mycobacterial sulfolipid biosynthesis: 6, 1
- succinate to cytochrome bo oxidase electron transfer: 6, 1
- NADH to fumarate electron transfer: 6, 1
- succinate to cytochrome bd oxidase electron transfer: 6, 1
- hydrogen to fumarate electron transfer: 6, 1
- succinate to plastoquinol oxidase: 6, 1
- trehalose degradation VI (periplasmic): 5, 1
- UTP and CTP dephosphorylation II: 5, 4
- NAD salvage pathway II (PNC IV cycle): 5, 2
- phosphate acquisition: 5, 1
- adenosine ribonucleotides de novo biosynthesis: 5, 2
- coenzyme A biosynthesis I (prokaryotic): 5, 1
- 4-amino-2-methyl-5-diphosphomethylpyrimidine biosynthesis II: 5, 2
- lactate fermentation to acetate, CO2 and hydrogen (Desulfovibrionales): 5, 5
- glycine betaine degradation I: 5, 1
- L-threonine degradation V: 5, 2
- glycine betaine degradation III: 5, 1
- cis-genanyl-CoA degradation: 5, 1
- L-ornithine biosynthesis II: 5, 2
- ammonia assimilation cycle III: 5, 4
- L-asparagine biosynthesis III (tRNA-dependent): 5, 5
- trehalose degradation I (low osmolarity): 5, 1
- L-lysine degradation V: 5, 2
- glyphosate degradation II: 5, 1
- tetrahydromonapterin biosynthesis: 5, 1
- erythro-tetrahydrobiopterin biosynthesis I: 5, 1
- preQ0 biosynthesis: 5, 1
- threo-tetrahydrobiopterin biosynthesis: 5, 1
- drosopterin and aurodrosopterin biosynthesis: 5, 1
- toxoflavin biosynthesis: 5, 1
- assimilatory sulfate reduction III: 5, 2
- L-arginine biosynthesis IV (archaebacteria): 5, 4
- ARGSYN-SUCC-PWY: 5, 5
- L-serine biosynthesis I: 5, 3
- L-histidine degradation V: 5, 1
- 4-aminobutanoate degradation III: 5, 7
- chitin derivatives degradation: 5, 1
- L-cysteine biosynthesis IX (Trichomonas vaginalis): 5, 3
- putrescine degradation I: 5, 5
- LWP-GS: 5, 3
- streptomycin biosynthesis: 5, 1
- CDP-6-deoxy-D-gulose biosynthesis: 5, 1
- diethylphosphate degradation: 5, 1
- N-acetyl-D-galactosamine degradation: 5, 1
- D-galactosamine and N-acetyl-D-galactosamine degradation: 5, 1
- 5-aminoimidazole ribonucleotide biosynthesis I: 5, 5
- inosine-5'-phosphate biosynthesis II: 5, 2
- mono-trans, poly-cis decaprenyl phosphate biosynthesis: 5, 2
- PHLOROGLUCINOL-DEG-PWY: 5, 0
- rosmarinic acid biosynthesis II: 5, 4
- 4-nitrotoluene degradation I: 5, 7
- p-cymene degradation to p-cumate: 5, 7
- (-)-dehydrodiconiferyl alcohol degradation: 5, 7
- L-threonine degradation III (to methylglyoxal): 5, 1
- pyridoxal 5'-phosphate biosynthesis I: 5, 4
- L-phenylalanine degradation V: 5, 0
- tetrahydropteridine recycling: 5, 0
- inulin degradation: 5, 1
- 4-nitrotoluene degradation II: 5, 5
- 2-amino-3-carboxymuconate semialdehyde degradation to 2-hydroxypentadienoate: 5, 5
- 2-aminophenol degradation: 5, 5
- protocatechuate degradation III (para-cleavage pathway): 5, 3
- 4-amino-3-hydroxybenzoate degradation: 5, 3
- 2,3-dihydroxybenzoate degradation: 5, 3
- 3,8-divinyl-chlorophyllide a biosynthesis I (aerobic, light-dependent): 5, 3
- 3,8-divinyl-chlorophyllide a biosynthesis III (aerobic, light independent): 5, 3
- heme b biosynthesis IV (Gram-positive bacteria): 5, 2
- adenosylcobinamide-GDP salvage from cobinamide I: 5, 1
- menaquinol-7 biosynthesis: 5, 1
- menaquinol-10 biosynthesis: 5, 1
- menaquinol-11 biosynthesis: 5, 1
- menaquinol-12 biosynthesis: 5, 1
- menaquinol-13 biosynthesis: 5, 1
- mycobactin biosynthesis: 5, 2
- starch degradation II: 5, 2
- peptidoglycan maturation (meso-diaminopimelate containing): 5, 1
- fatty acid beta-oxidation V (unsaturated, odd number, di-isomerase-dependent): 5, 0
- oleate beta-oxidation (isomerase-dependent, yeast): 5, 0
- superoxide radicals degradation: 4, 2
- PWY2: 4, 1
- choline degradation II: 4, 1
- PWY1: 4, 6
- poly(ribitol phosphate) wall teichoic acid biosynthesis I (B. subtilis): 4, 4
- poly(ribitol phosphate) wall teichoic acid biosynthesis II (S. aureus): 4, 4
- poly(3-O-beta-D-glucopyranosyl-N-acetylgalactosamine 1-phosphate) wall teichoic acid biosynthesis: 4, 4
- poly(glycerol phosphate) wall teichoic acid biosynthesis: 4, 4
- nitric oxide biosynthesis I (plants): 4, 0
- urea cycle: 4, 3
- pyridoxal 5'-phosphate salvage I: 4, 2
- pyridoxal 5'-phosphate salvage II (plants): 4, 2
- S-adenosyl-L-methionine cycle II: 4, 2
- S-adenosyl-L-methionine salvage I: 4, 2
- PWY-6151-GS: 4, 2
- PWY-5386-1: 4, 0
- protocatechuate degradation I (meta-cleavage pathway): 4, 6
- chitin degradation to ethanol: 4, 2
- L-threonine degradation I: 4, 3
- L-lysine fermentation to acetate and butanoate: 4, 2
- mevalonate pathway II (archaea): 4, 0
- ketogenesis: 4, 0
- isoprene biosynthesis II (engineered): 4, 0
- mevalonate pathway III (archaea): 4, 0
- mevalonate pathway IV (archaea): 4, 0
- mevalonate pathway I: 4, 0
- ammonia assimilation cycle II: 4, 3
- L-aspartate degradation II (aerobic): 4, 4
- L-aspartate degradation III (anaerobic): 4, 4
- mycolyl-arabinogalactan-peptidoglycan complex biosynthesis: 4, 1
- 6-hydroxymethyl-dihydropterin diphosphate biosynthesis III (Chlamydia): 4, 1
- L-lysine degradation VI: 4, 1
- L-homoserine biosynthesis: 4, 3
- sulfate activation for sulfonation: 4, 2
- assimilatory sulfate reduction II: 4, 3
- L-cysteine biosynthesis VII (from S-sulfo-L-cysteine): 4, 0
- L-homocysteine biosynthesis: 4, 3
- seleno-amino acid detoxification and volatilization I: 4, 3
- seleno-amino acid detoxification and volatilization III: 4, 3
- L-methionine degradation II: 4, 3
- dimethyl sulfide biosynthesis from methionine: 4, 3
- indole-3-acetate biosynthesis VI (bacteria): 4, 0
- L-tyrosine biosynthesis I: 4, 2
- L-phenylalanine biosynthesis II: 4, 2
- beta-alanine degradation I: 4, 1
- N-acetylglucosamine degradation I: 4, 1
- D-sorbitol biosynthesis I: 4, 1
- hydrogen sulfide biosynthesis II (mammalian): 4, 3
- propanoyl CoA degradation I: 4, 6
- 2-methylcitrate cycle I: 4, 1
- 2-methylcitrate cycle II: 4, 1
- acrylate degradation II: 4, 0
- anthranilate degradation II (aerobic): 4, 0
- 4-hydroxy-2(1H)-quinolone biosynthesis: 4, 1
- sedoheptulose bisphosphate bypass: 4, 0
- 5-aminoimidazole ribonucleotide biosynthesis II: 4, 5
- all-trans-farnesol biosynthesis: 4, 0
- bisabolene biosynthesis (engineered): 4, 0
- propanoate fermentation to 2-methylbutanoate: 4, 0
- tetrahydrofolate biosynthesis II: 4, 0
- glycine betaine biosynthesis I (Gram-negative bacteria): 4, 6
- choline degradation I: 4, 6
- beta-alanine biosynthesis IV: 4, 6
- orthanilate degradation: 4, 0
- 3-chlorocatechol degradation III (meta pathway): 4, 0
- 2,2'-dihydroxybiphenyl degradation: 4, 0
- pentachlorophenol degradation: 4, 6
- 4-nitrophenol degradation I: 4, 6
- 4-hydroxyacetophenone degradation: 4, 6
- coenzyme A biosynthesis III (archaea): 4, 1
- heme b biosynthesis V (aerobic): 4, 1